Predicted complex EIF3B-EIF3CL-EIF3I-EIF3M and others
Organism: Homo sapiens
Complex Portal accession: CPX-26103

Components:
1. EIF3CL (Eukaryotic translation initiation factor 3 subunit C-like protein, UniProt B5ME19)
2. EIF3B (Eukaryotic translation initiation factor 3 subunit B, UniProt P55884)
3. EIF3I (Eukaryotic translation initiation factor 3 subunit I, UniProt Q13347)
4. PRRC2B (Translational regulator PRRC2B, UniProt Q5JSZ5)
5. EIF3M (Eukaryotic translation initiation factor 3 subunit M, UniProt Q7L2H7)

Evidence: machine learning method evidence used in automatic assertion (ECO:0008004)